# Slc39a10
Organism: Mus musculus (translated from human by orthology)
Evidence: text mining, prediction, high-throughput screens or automatic expansion of pathway diagrams; not curated as such by hand
Identifier: Q6P5F6
Protein name: Zinc transporter ZIP10

Text-mined or predicted regulation:
Mtf1 (Metal regulatory transcription factor 1) represses transcription of Slc39a10 [ExTRI, GEREDB; PMID 16221973, 21738690]
Transcription factors without a cited paper, each regulates transcription of Slc39a10: Atf2 [ARACNe-GTEx, ReMap, DoRothEA confidence C]; Cebpa, Ctcf, E2f4, Esr1, Fos, Foxa1, Gata2, Gata3, Runx1, Sox2, Stat1, Tal1, Tfap2c, Tp53 [PAZAR, DoRothEA confidence D]; Ets1 [ARACNe-GTEx, PAZAR, DoRothEA confidence D]; Hnf1b [ReMap, DoRothEA confidence D]